Organism: Serratia marcescens. Proteins placed by automatic annotation (unreviewed entries).

Sub-pathway: L-tryptophan from chorismate
Step 3 of 5: phosphoribosylanthranilate isomerase (EC 5.3.1.24). Genes: trpF (AN695_0225855, A0A0B4ZQ98)
  N-(5-phospho-beta-D-ribosyl)anthranilate = 1-(2-carboxyphenylamino)-1-deoxy-D-ribulose 5-phosphate [RHEA:21540]

Pathway: L-tryptophan biosynthesis (amino-acid biosynthesis) in Serratia marcescens.
